Phytoene biosynthesis in Nocardia mangyaensis

Class: Carotenoid biosynthesis. Proteins placed by automatic annotation (unreviewed entries).

Other members. Genes: BOX37_19885 (A0A1J0VV07), BOX37_08965 (A0A1J0W1S8)
